FAD biosynthesis in Rhodobacter viridis

Class: Cofactor biosynthesis. Proteins placed by automatic annotation (unreviewed entries).

Sub-pathway: FAD from FMN
Step 1 of 1: FAD synthase (EC 2.7.7.2); riboflavin kinase (EC 2.7.1.26). Genes: C8J30_12814 (A0A318U3F5)
  FMN + ATP + H(+) = FAD + diphosphate [RHEA:17237]
  riboflavin + ATP = FMN + ADP + H(+) [RHEA:14357]
